Protein lipoylation via endogenous pathway in Solimonas aquatica

Class: Protein modification. Proteins placed by automatic annotation (unreviewed entries).

Sub-pathway: protein N(6)-(lipoyl)lysine from octanoyl-[acyl-carrier-protein]
Step 1 of 2: lipoyl(octanoyl) transferase (EC 2.3.1.181). Genes: lipB (SAMN04488038_106113, A0A1H9FV86)
  octanoyl-[ACP] + L-lysyl-[protein] = N(6)-octanoyl-L-lysyl-[protein] + holo-[ACP] + H(+) [RHEA:17665]
Step 2 of 2: lipoyl synthase (EC 2.8.1.8). Genes: lipA (SAMN04488038_112144, A0A1H9JYT1)
  [[Fe-S] cluster scaffold protein carrying a second [4Fe-4S](2+) cluster] + N(6)-octanoyl-L-lysyl-[protein] + 2 oxidized [2Fe-2S]-[ferredoxin] + 2 S-adenosyl-L-methionine + 4 H(+) = [[Fe-S] cluster scaffold protein] + N(6)-[(R)-dihydrolipoyl]-L-lysyl-[protein] + 4 Fe(3+) + 2 hydrogen sulfide + 2 5'-deoxyadenosine + 2 L-methionine + 2 reduced [2Fe-2S]-[ferredoxin] [RHEA:16585]
